Isopentenyl diphosphate biosynthesis via DXP pathway in Ferrovibrio terrae

Class: Isoprenoid biosynthesis. Proteins placed by automatic annotation (unreviewed entries).

Sub-pathway: isopentenyl diphosphate from 1-deoxy-D-xylulose 5-phosphate
Step 1 of 6: 1-deoxy-D-xylulose-5-phosphate reductoisomerase (EC 1.1.1.267). Genes: dxr (FNB15_17565, A0A516H5D4)
  2-C-methyl-D-erythritol 4-phosphate + NADP(+) = 1-deoxy-D-xylulose 5-phosphate + NADPH + H(+) [RHEA:13717]
Step 3 of 6: 4-(cytidine 5'-diphospho)-2-C-methyl-D-erythritol kinase (EC 2.7.1.148). Genes: ispE (FNB15_20630, A0A516H805)
  4-CDP-2-C-methyl-D-erythritol + ATP = 4-CDP-2-C-methyl-D-erythritol 2-phosphate + ADP + H(+) [RHEA:18437]
Step 4 of 6: 2-C-methyl-D-erythritol 2,4-cyclodiphosphate synthase (EC 4.6.1.12); 2-C-methyl-D-erythritol 4-phosphate cytidylyltransferase (EC 2.7.7.60). Genes: ispDF (FNB15_14990, A0A516H436)
  4-CDP-2-C-methyl-D-erythritol 2-phosphate = 2-C-methyl-D-erythritol 2,4-cyclic diphosphate + CMP [RHEA:23864]
  2-C-methyl-D-erythritol 4-phosphate + CTP + H(+) = 4-CDP-2-C-methyl-D-erythritol + diphosphate [RHEA:13429]
Step 5 of 6: (E)-4-hydroxy-3-methylbut-2-enyl-diphosphate synthase (flavodoxin) (EC 1.17.7.3). Genes: ispG (FNB15_11400, A0A516H233)
  (2E)-4-hydroxy-3-methylbut-2-enyl diphosphate + oxidized [flavodoxin] + H2O + 2 H(+) = 2-C-methyl-D-erythritol 2,4-cyclic diphosphate + reduced [flavodoxin] [RHEA:43604]
Step 6 of 6: 4-hydroxy-3-methylbut-2-enyl diphosphate reductase (EC 1.17.7.4). Genes: ispH (FNB15_12255, A0A516H2I7)
  dimethylallyl diphosphate + 2 oxidized [2Fe-2S]-[ferredoxin] + H2O = (2E)-4-hydroxy-3-methylbut-2-enyl diphosphate + 2 reduced [2Fe-2S]-[ferredoxin] + 2 H(+) [RHEA:24825]
  isopentenyl diphosphate + 2 oxidized [2Fe-2S]-[ferredoxin] + H2O = (2E)-4-hydroxy-3-methylbut-2-enyl diphosphate + 2 reduced [2Fe-2S]-[ferredoxin] + 2 H(+) [RHEA:24488]
